Selenocompound metabolism - Pajaroellobacter abortibovis
KEGG pathway pabo00450
Organism: Pajaroellobacter abortibovis (Prokaryotes > Bacteria > Myxococcota > Pajaroellobacter)
Projected from a reference pathway through KEGG orthologs, so not all of it need apply to this organism.
Class: Metabolism > Metabolism of other amino acids

Reactions:
  L-Selenomethionine => Selenomethionyl-tRNA(Met). ATP + L-Selenomethionine + tRNA(Met) <=> AMP + Diphosphate + Selenomethionyl-tRNA(Met) (R04773, EC 6.1.1.10). Catalysed by methionyl-tRNA synthetase: BCY86_07390.
  Selenite => Hydrogen selenide. Hydrogen selenide + 3 NADP+ + 3 H2O <=> Selenite + 3 NADPH + 5 H+ (R03596, EC 1.8.1.9). Catalysed by thioredoxin reductase (NADPH): BCY86_08035.
  Methylselenic acid => Methaneselenol. 2 NADPH + 2 H+ + Methylselenic acid <=> 2 NADP+ + 2 H2O + Methaneselenol (R09372, EC 1.8.1.9). Catalysed by thioredoxin reductase (NADPH): BCY86_08035.
